One subsystem of Minicystis-rosea (paromita98/RECONSTRUCTION-OF-GENOME-SCALE-METABOLIC-MODEL), a genome-scale metabolic model of Minicystis rosea: 3 reactions.

1. (R)-S-Lactoylglutathione hydrolase, EC 3.1.2.6, 3.1.2.8
   H2O + (R)-S-Lactoylglutathione => H+ + GSH + D-Lactate  (cytosol)
   KEGG R01736; MetaNetX MNXR100353

2. (R)-S-Lactoylglutathione methylglyoxal-lyase (isomerizing), EC 4.4.1.5
   (R)-S-Lactoylglutathione <=> GSH + 2-Oxopropanal  (cytosol)
   KEGG R02530; MetaNetX MNXR100355

3. S-(2-Hydroxyacyl)glutathione hydrolase, EC 3.1.2.6, 3.1.2.8
   H2O + S-(2-Hydroxyacyl)glutathione => GSH + 2-Hydroxy carboxylate  (cytosol)
   KEGG R04090; MetaNetX MNXR108648

Subsystem: methylglyoxal degradation I